Pathway: Bacterial secretion system - Laceyella sacchari
KEGG pathway lfb03070
Organism: Laceyella sacchari (Prokaryotes > Bacteria > Bacilli > Laceyella)
Genes are placed on KEGG's reference pathway by orthology. The organism may not use every step.
Class: Environmental Information Processing > Membrane transport

Gram-negative bacteria secrete a wide range of proteins whose functions include biogenesis of organelles, such as pilli and flagella, nutrient acquisition, virulence, and efflux of drugs and other toxins. Six distinct secretion systems have been shown to mediate protein export through the inner and outer membranes of Gram-negative bacteria. These pathways are highly conserved throughout the Gram-negative bacterial species. In Gram-positive bacteria, secreted proteins are commonly translocated across the single membrane by the Sec pathway or the two-arginine (Tat) pathway.

## Genes
  C1X05_11690: hypothetical protein [K02455]
  C1X05_11685: competence protein ComG [K02456]
  C1X05_11695: type II secretion system protein GspE [K02454; EC 7.4.2.8]
  secE (C1X05_01240): preprotein translocase subunit SecE [K03073]
  C1X05_15240: preprotein translocase subunit SecG [K03075]
  C1X05_01420: preprotein translocase subunit SecY [K03076]
  yajC (C1X05_06215): preprotein translocase subunit YajC [K03210]
  C1X05_16655: hypothetical protein [K03217]
  C1X05_03370: OxaA precursor [K03217]
  C1X05_15850: preprotein translocase subunit SecA [K03070; EC 7.4.2.8]
  C1X05_10820: signal recognition particle-docking protein FtsY [K03110]
  C1X05_10810: signal recognition particle protein [K03106; EC 3.6.5.4]
  C1X05_05360: twin-arginine translocase TatA/TatE family subunit [K03116]
  C1X05_14145: twin-arginine translocase TatA/TatE family subunit [K03116]
  tatC (C1X05_01945): twin-arginine translocase subunit TatC [K03118]
  C1X05_14920: conjugal transfer protein [K03205; EC 7.4.2.8]
